# RNA biosynthesis > transcriptional regulation > NF-Y transcription factor complex

Organism: Carica papaya
Source: MapMan bin assignment (PLAZA 5.0)

RNA biosynthesis > transcriptional regulation > NF-Y transcription factor complex > component NF-YA (5):
Cpa.g.sc25.96, Cpa.g.sc125.6, Cpa.g.sc84.49, Cpa.g.sc104.9, Cpa.g.sc20.45

RNA biosynthesis > transcriptional regulation > NF-Y transcription factor complex > component NF-YB (9):
- Cpa.g.sc12.138
- Cpa.g.sc287.4
- Cpa.g.sc9.193
- Cpa.g.sc1.264
- Cpa.g.sc196.1
- Cpa.g.sc48.72
- Cpa.g.sc136.31
- Cpa.g.c41265
- Cpa.g.sc12.151

RNA biosynthesis > transcriptional regulation > NF-Y transcription factor complex > component NF-YC (3):
- Cpa.g.sc13.107
- Cpa.g.sc2.419
- Cpa.g.sc34.36

Identifier: 15.5.49
Parent bin: RNA biosynthesis > transcriptional regulation
Child terms with annotated genes: RNA biosynthesis > transcriptional regulation > NF-Y transcription factor complex > component NF-YA (5); RNA biosynthesis > transcriptional regulation > NF-Y transcription factor complex > component NF-YB (9); RNA biosynthesis > transcriptional regulation > NF-Y transcription factor complex > component NF-YC (3)
